EMBL GEMs Pseudonocardia autotrophica DSM 43083: Murein Recycling
Organism: Pseudonocardia autotrophica DSM 43083
20 reactions and 13 genes.
The model file names no subsystems; reactions are grouped by the subsystem or pathway that their identifiers have in BiGG, VMH, KEGG or MetaCyc, so a group may be only a fragment of its pathway.

1. D-alanine-D-alanine dipeptidase, EC 3.4.13.22
   D-Alanyl-D-alanine + H2O -> 2 D-Alanine  (cytosol)
   Genes: WP_083658833.1

2. Murein D,D-endopeptidase (murein5px4p) (periplasm)
   H2O + Two disacharide linked murein units, pentapeptide crosslinked tetrapeptide (A2pm->D-ala) (middle of chain) -> Two linked disacharide pentapeptide and tetrapeptide murein units (uncrosslinked, middle of chain)  (periplasm)
   Genes: WP_083658822.1

3. Murein D,D-endopeptidase (murein4px4px4p) (periplasm)
   H2O + Three disacharide linked murein units (tetrapeptide crosslinked tetrapeptide (A2pm->D-ala) & tetrapeptide corsslinked tetrapeptide (A2pm->D-ala)) (middle of chain) -> Three disacharide linked murein units (tetrapeptide crosslinked tetrapeptide (A2pm->D-ala), one uncrosslinked tetrapaptide) (middle of chain)  (periplasm)
   Genes: WP_083658822.1

4. Murein lytic transglycosylase (murein4px4p4p) (periplasm)
   Three disacharide linked murein units (tetrapeptide crosslinked tetrapeptide (A2pm->D-ala), one uncrosslinked tetrapaptide) (middle of chain) -> N-Acetyl-D-glucosamine(anhydrous)N-Acetylmuramyl-tetrapeptide + Two disacharide linked murein units, tetrapeptide corsslinked tetrapeptide (A2pm->D-ala) (middle of chain)  (periplasm)

5. N-Acetyl-D-glucosamine(anhydrous)N-Acetylmuramyl-tetrapeptide amidase (periplasm)
   N-Acetyl-D-glucosamine(anhydrous)N-Acetylmuramyl-tetrapeptide + H2O -> L-alanine-D-glutamate-meso-2,6-diaminoheptanedioate-D-alanine + N-Acetyl-D-glucosamine(anhydrous)N-Acetylmuramic acid  (periplasm)
   Genes: WP_073573702.1

6. GlcNAc-anhMurNAc tetrapeptide transport in via proton symport (periplasm)
   N-Acetyl-D-glucosamine(anhydrous)N-Acetylmuramyl-tetrapeptide [periplasm] + H+ [periplasm] -> N-Acetyl-D-glucosamine(anhydrous)N-Acetylmuramyl-tetrapeptide [cytosol] + H+ [cytosol]

7. N-Acetyl-D-glucosamine(anhydrous)N-Acetylmuramyl-tetrapeptide amidase
   N-Acetyl-D-glucosamine(anhydrous)N-Acetylmuramyl-tetrapeptide + H2O -> L-alanine-D-glutamate-meso-2,6-diaminoheptanedioate-D-alanine + N-Acetyl-D-glucosamine(anhydrous)N-Acetylmuramic acid  (cytosol)
   Genes: WP_073573702.1

8. UDP-N-acetylmuramate:L-alanyl-gamma-D-glutamyl-meso-diaminopimelate-D-alanine ligase
   L-alanine-D-glutamate-meso-2,6-diaminoheptanedioate-D-alanine + ATP + UDP-N-acetylmuramate -> ADP + H+ + Phosphate + UDP-N-acetylmuramoyl-L-alanyl-D-gamma-glutamyl-meso-2,6-diaminopimelate-D-alanine  (cytosol)

9. UDP-N-acetylmuramoyl-L-alanyl-D-gamma-glutamyl-meso-2,6-diaminopimelate-D-alanine L,D-carboxypeptidase
   H2O + UDP-N-acetylmuramoyl-L-alanyl-D-gamma-glutamyl-meso-2,6-diaminopimelate-D-alanine -> D-Alanine + UDP-N-acetylmuramoyl-L-alanyl-D-gamma-glutamyl-meso-2,6-diaminopimelate  (cytosol)

10. N-Acetyl-D-glucosamine(anhydrous)N-Acetylmuramyl beta -1,4-N-acetylglucosaminidase
   N-Acetyl-D-glucosamine(anhydrous)N-Acetylmuramic acid + H2O -> N-Acetyl-D-glucosamine + 1,6-anhydrous-N-Acetylmuramate  (cytosol)
   Genes: WP_083658602.1

11. N-acetylglucosamine kinase, EC 2.7.1.59
   N-Acetyl-D-glucosamine + ATP -> N-Acetyl-D-glucosamine 6-phosphate + ADP + H+  (cytosol)

12. 1,6-anhydrous-N-Acetylmuramate kinase
   1,6-anhydrous-N-Acetylmuramate + ATP + H2O -> N-acetylmuramate 6-phosphate + ADP + H+  (cytosol)

13. Murein D,D-endopeptidase (murein4px4p) (periplasm)
   H2O + Two disacharide linked murein units, tetrapeptide corsslinked tetrapeptide (A2pm->D-ala) (middle of chain) -> Two linked disacharide tetrapeptide murein units (uncrosslinked, middle of chain)  (periplasm)
   Genes: WP_083658822.1

14. Murein L,D-endopeptidase (murein5px3p) (periplasm)
   H2O + Two disacharide linked murein units, pentapeptide corsslinked tripeptide (A2pm->A2pm) (middle of chain) -> Two linked disacharide pentapeptide and tripeptide murein units (uncrosslinked, middle of chain)  (periplasm)
   Genes: WP_073573836.1 or WP_073578344.1 or WP_073578389.1 or WP_083658775.1

15. Murein lytic transglycosylase (murein4p3p) (periplasm)
   Two linked disacharide tetrapeptide and tripeptide murein units (uncrosslinked, middle of chain) -> N-Acetyl-D-glucosamine(anhydrous)N-Acetylmuramyl-tripeptide + N-Acetyl-D-glucosamine(anhydrous)N-Acetylmuramyl-tetrapeptide  (periplasm)

16. N-Acetyl-D-glucosamine(anhydrous)N-Acetylmuramyl-tripeptide amidase (periplasm)
   N-Acetyl-D-glucosamine(anhydrous)N-Acetylmuramyl-tripeptide + H2O -> L-alanine-D-glutamate-meso-2,6-diaminoheptanedioate + N-Acetyl-D-glucosamine(anhydrous)N-Acetylmuramic acid  (periplasm)
   Genes: WP_073573702.1

17. Tripeptide (LalaDgluMdap) transport via ABC system (periplasm)
   ATP [cytosol] + H2O [cytosol] + L-alanine-D-glutamate-meso-2,6-diaminoheptanedioate [periplasm] -> L-alanine-D-glutamate-meso-2,6-diaminoheptanedioate [cytosol] + ADP [cytosol] + H+ [cytosol] + Phosphate [cytosol]
   Genes: WP_073574472.1 and WP_073575758.1 and WP_073576454.1 and WP_073577727.1 and WP_083658127.1

18. L-alanyl-gamma-D-glutamyl-meso-diaminopimelate hydrolase
   L-alanine-D-glutamate-meso-2,6-diaminoheptanedioate + H2O -> Meso-2,6-Diaminoheptanedioate + L-alanine-D-glutamate  (cytosol)

19. L-alanyl-gamma-glutamate epimerase, EC 5.1.1.20
   L-alanine-D-glutamate <-> L-alanine-L-glutamate  (cytosol)

20. L-alanyl-gamma-L-glutamate peptidase, EC 3.4.13.18
   L-alanine-L-glutamate + H2O -> L-Alanine + L-Glutamate  (cytosol)

Genes: WP_073574472.1, WP_073575758.1, WP_073576454.1, WP_073577727.1, WP_083658127.1, WP_073573702.1, WP_083658602.1, WP_083658833.1, WP_083658822.1, WP_073573836.1, WP_073578344.1, WP_073578389.1, WP_083658775.1